Lipoate biosynthesis in Thermomonospora curvata DSM 43183

Genome GCF_000024385.1 (Actinomycetota); 2 of 3 orthologous groups present.

- LipA, Lipoate synthase (COG0320; EC 2.8.1.8): TCUR_RS15270 (WP_041439825.1, 308 aa)
- LipB, Lipoate-protein ligase B (COG0321; EC 2.3.1.181): TCUR_RS15255 (WP_041441966.1, 222 aa)
Not found in this genome: LplA (COG0095)
